AGORA2 Bacteroides faecis ERR1022362: Pentose and glucuronate interconversions
Organism: Bacteroides faecis ERR1022362
12 reactions and 13 genes.

- D-ribulose 5-phosphate(2-) ⇌ D-Arabinose 5-phosphate in the cytosol. arabinose-5-phosphate isomerase (EC 5.3.1.13), encoded by ERR1022362.contigs.RAST.CDS.3408.
- D-Altronate → 2-Dehydro-3-deoxy-D-gluconate + H2O in the cytosol. altronate hydrolase (EC 4.2.1.7), encoded by ERR1022362.contigs.RAST.CDS.2752.
- 2-Dehydro-3-deoxy-D-gluconate + ATP → 2-Dehydro-3-deoxy-D-gluconate 6-phosphate + ADP + H+ in the cytosol. 2-dehydro-3-deoxygluconokinase (EC 2.7.1.178, 2.7.1.45), encoded by ERR1022362.contigs.RAST.CDS.2754.
- L-arabinose ⇌ L-Ribulose in the cytosol. L-arabinose isomerase (EC 5.3.1.4), encoded by ERR1022362.contigs.RAST.CDS.3281.
- D-glucuronate ⇌ D-Fructuronate in the cytosol. glucuronate isomerase (D-glucuronate) (EC 5.3.1.12), encoded by ERR1022362.contigs.RAST.CDS.414.
- D-Mannonate + NAD+ ⇌ D-Fructuronate + H+ + NADH in the cytosol. Mannonate oxidoreductase (EC 1.1.1.57), encoded by ERR1022362.contigs.RAST.CDS.3629 or ERR1022362.contigs.RAST.CDS.2174.
- D-Galacturonate ⇌ D-Tagaturonate in the cytosol. glucuronate isomerase (D-galacturonate) (EC 5.3.1.12), encoded by ERR1022362.contigs.RAST.CDS.414.
- D-Altronate + NAD+ ⇌ H+ + NADH + D-Tagaturonate in the cytosol. tagaturonate reductase (EC 1.1.1.58), encoded by ERR1022362.contigs.RAST.CDS.416.
- D-Mannonate → 2-Dehydro-3-deoxy-D-gluconate + H2O in the cytosol. D-mannonate hydrolyase (EC 4.2.1.8), encoded by ERR1022362.contigs.RAST.CDS.2175 or ERR1022362.contigs.RAST.CDS.3630.
- L-Ribulose 5-phosphate ⇌ D-xylulose 5-phosphate(2-) in the cytosol. L-ribulose-phosphate 4-epimerase (EC 5.1.3.4), encoded by ERR1022362.contigs.RAST.CDS.3279.
- ATP + L-xylulose ⇌ ADP + H+ + L-Xylulose 1-phosphate in the cytosol. Rhamnulokinase (EC 2.7.1.5), encoded by ERR1022362.contigs.RAST.CDS.2558.
- aldehydo-D-xylose ⇌ D-xylulose in the cytosol. xylose isomerase (EC 5.3.1.5), encoded by ERR1022362.contigs.RAST.CDS.932.

Genes: ERR1022362.contigs.RAST.CDS.3408, ERR1022362.contigs.RAST.CDS.2752, ERR1022362.contigs.RAST.CDS.3281, ERR1022362.contigs.RAST.CDS.2754, ERR1022362.contigs.RAST.CDS.414, ERR1022362.contigs.RAST.CDS.3629, ERR1022362.contigs.RAST.CDS.2174, ERR1022362.contigs.RAST.CDS.2175, ERR1022362.contigs.RAST.CDS.3630, ERR1022362.contigs.RAST.CDS.3279, ERR1022362.contigs.RAST.CDS.2558, ERR1022362.contigs.RAST.CDS.416, ERR1022362.contigs.RAST.CDS.932